753.27 (emmamglass/PATHGENN): Pentose phosphate pathway
Organism: Pasteurella canis
18 reactions and 29 genes.
The model file names no subsystems; reactions are grouped by the subsystem or pathway that their identifiers have in BiGG, VMH, KEGG or MetaCyc, so a group may be only a fragment of its pathway.
Identifiers like csci:HDCHBGLK_00952 are KEGG genes, often of other species, which seem to stand in for this genome's matching genes.

- D-Ribose + ATP <-> ribose-5-phosphate + ADP + H+ in the cytosol. Ribokinase (EC 2.7.1.15), encoded by csci:HDCHBGLK_00952 or mbj:KQ51_01759 or pvg:CRN77_11395 or dmu:Desmu_0357 or pmv:PMCN06_1150 or vga:BSQ33_03655.
- ribose-5-phosphate <-> D-Ribulose5-phosphate in the cytosol. 5-phosphoribose isomerase (EC 5.3.1.6), encoded by rhey:FEE42_07045 or pmu:PM1645 or pcay:FRD00_24375.
- NADP + 6-Phospho-D-gluconate <-> NADPH + CO2 + D-Ribulose5-phosphate in the cytosol. Phosphogluconate Dehydrogenase (Decarboxylating) (EC 1.1.1.351, 1.1.1.44), encoded by mkr:MKOR_00050 or snu:SPNA45_01674 or pdag:4362423_01735.
- D-Ribulose5-phosphate <-> D-Xylulose5-phosphate in the cytosol. Erythrose-4-Phosphate Epimerase (EC 5.1.3.1), encoded by pmv:PMCN06_1945 or pdag:4362423_01673.
- D-Xylulose5-phosphate + alpha-D-Ribose 5-phosphate <-> Glyceraldehyde3-phosphate + Sedoheptulose7-phosphate in the cytosol. Transketolase (EC 2.2.1.1), encoded by pdag:4362423_01639.
- 2-Keto-3-deoxy-6-phosphogluconate <-> Pyruvate + Glyceraldehyde3-phosphate in the cytosol. 2-Dehydro-3-Deoxy-D-Gluconate-6-Phosphate D-Glyceraldehyde-3-Phosphate-Lyase (EC 4.1.2.-, 4.1.2.14), encoded by avt:NCTC3438_01916.
- deoxyribose-5-phosphate <-> Acetaldehyde + Glyceraldehyde3-phosphate in the cytosol. 2-Deoxy-D-Ribose-5-Phosphate Acetaldehyde-Lyase (D-Glyceraldehyde-3-Phosphate-Forming) (EC 4.1.2.4), encoded by pmu:PM1343 or tid:Thein_0176.
- Sedoheptulose7-phosphate + Glyceraldehyde3-phosphate <-> D-fructose-6-phosphate + D-Erythrose4-phosphate in the cytosol. Transaldolase (EC 2.2.1.2), encoded by pdag:4362423_01691.
- D-Xylulose5-phosphate + D-Erythrose4-phosphate <-> Glyceraldehyde3-phosphate + 6-O-phosphonato-beta-D-fructofuranose in the cytosol. D-Fructose 6-phosphate:D-glyceraldehyde-3-phosphate glycolaldehyde transferase (EC 2.2.1.1), encoded by pdag:4362423_01639.
- ATP + ribose-5-phosphate <-> AMP + H+ + PRPP in the cytosol. 5-phosphoribose pyrophosphorylase (EC 2.7.6.1), encoded by pmu:PM0244.
- deoxyribose-5-phosphate + ADP + H+ <-> Thyminose + ATP in the cytosol. Deoxyribokinase (EC 2.7.1.15), encoded by csci:HDCHBGLK_00952 or mbj:KQ51_01759 or pvg:CRN77_11395 or dmu:Desmu_0357 or pmv:PMCN06_1150 or vga:BSQ33_03655.
- 2-keto-3-deoxygluconate + ATP <-> 2-Dehydro-3-deoxy-D-galactonate 6-phosphate + ADP + H+ in the cytosol. ATP:2-dehydro-3-deoxy-D-gluconate 6-phosphotransferase (EC 2.7.1.45), encoded by llp:GH975_03455.
- Gluconolactone + H2O <-> GLCN + H+ in the cytosol. D-Glucono-1,5-lactone lactonohydrolase (EC 3.1.1.17), encoded by hso:HS_0766.
- GLCN + ATP <-> ADP + H+ + 6-Phospho-D-gluconate in the cytosol. Gluconokinase (EC 2.7.1.12), encoded by pul:NT08PM_0471 or plul:FOB45_07860.
- 6-phospho-D-glucono-1-5-lactone + H2O <-> 6-Phospho-D-gluconate + H+ in the cytosol. 6-Phosphogluconolactonase (EC 3.1.1.31), encoded by pdag:4362423_01733.
- NADP + beta-D-Glucose 6-phosphate <-> NADPH + H+ + 6-phospho-D-glucono-1-5-lactone in the cytosol. 6-phosphoglucose dehydrogenase (EC 1.1.1.49), encoded by pdag:4362423_01732.
- Ribose 1-phosphate <-> alpha-D-Ribose 5-phosphate in the cytosol. Phosphoglucomutase (EC 5.4.2.2, 5.4.2.7), encoded by salx:SALLE_v1c03860.
- ATP + Glycerate <-> ADP + H+ + 2-Phospho-D-glycerate in the cytosol. ATP:(R)-glycerate 2-phosphotransferase (EC 2.7.1.-, 2.7.1.165, 2.7.1.31), encoded by tni:TVNIR_3182 or pmp:Pmu_20280.